Organism: Jannaschia donghaensis. Proteins placed by automatic annotation (unreviewed entries).

Sub-pathway: nicotinate D-ribonucleotide from nicotinate
Step 1 of 1: nicotinate phosphoribosyltransferase (EC 6.3.4.21). Genes: pncB (JDO7802_01850, A0A0M6YJZ0)
  5-phospho-alpha-D-ribose 1-diphosphate + nicotinate + ATP + H2O = nicotinate beta-D-ribonucleotide + ADP + phosphate + diphosphate [RHEA:36163]

Sub-pathway: deamido-NAD(+) from nicotinate D-ribonucleotide
Step 1 of 1: nicotinate-nucleotide adenylyltransferase (EC 2.7.7.18). Genes: nadD (JDO7802_01087, A0A0M6YIH1)
  nicotinate beta-D-ribonucleotide + ATP + H(+) = deamido-NAD(+) + diphosphate [RHEA:22860]

Sub-pathway: NAD(+) from deamido-NAD(+) (L-Gln route)
Step 1 of 1: NAD(+) synthase (glutamine-hydrolyzing) (EC 6.3.5.1). Genes: nadE_1 (JDO7802_00696, A0A0M6YEB6)
  deamido-NAD(+) + L-glutamine + ATP + H2O = L-glutamate + AMP + diphosphate + NAD(+) + H(+) [RHEA:24384]

Sub-pathway: quinolinate from L-kynurenine
Step 2 of 3: kynureninase (EC 3.7.1.3). Genes: kynU (JDO7802_02642, A0A0M6YMZ8)
  L-kynurenine + H2O = anthranilate + L-alanine + H(+) [RHEA:16813]
  3-hydroxy-L-kynurenine + H2O = 3-hydroxyanthranilate + L-alanine + H(+) [RHEA:25143]

Pathway: NAD(+) biosynthesis (cofactor biosynthesis) in Jannaschia donghaensis.
